One subsystem of 1056496.3 (emmamglass/ProbioticsAndWomensHealth), a genome-scale metabolic model of Stutzerimonas nosocomialis: 23 reactions and 41 genes.
The model file names no subsystems; reactions are grouped by the subsystem or pathway that their identifiers have in BiGG, VMH, KEGG or MetaCyc, so a group may be only a fragment of its pathway.
Identifiers like psj:PSJM300_00750 are KEGG genes, often of other species, which seem to stand in for this genome's matching genes.

reaction | equation | compartment | EC | gene rule | PMID
Nad(P)(+) Transhydrogenase (B-Specific) | NAD + NADPH ⇌ NADH + NADP | cytosol | 1.6.1.1, 1.6.1.2, 1.6.1.3 | psj:PSJM300_00750 or psj:PSJM300_00760 or pbm:CL52_07185 or pmk:MDS_4762 | -
NAD diphosphatase | H2O + NAD → AMP + 2 H+ + Nicotinamide ribonucleotide | cytosol | 3.6.1.22, 3.6.1.9 | hco:LOKO_01610 or nah:F5544_28270 or psed:DM292_05410 or pds:CAY62_08700 or pstu:UIB01_10745 | -
Nicotinamide ribonucleotide phosphohydrolase | Nicotinamide ribonucleotide + H2O ⇌ N-Ribosylnicotinamide + Phosphate | cytosol | 3.1.3.5 | psr:PSTAA_4293 or pbm:CL52_12840 or pstt:CH92_15150 or bih:BIP78_1623 or psj:PSJM300_18005 or dba:Dbac_1176 or bsaf:BSL056_04610 | -
N-Ribosylnicotinamide:orthophosphate ribosyltransferase | Phosphate + N-Ribosylnicotinamide ⇌ H+ + Nicotinamide + Ribose 1-phosphate | cytosol | 2.4.2.1 | apv:Apar_0977 | -
Nicotinamidase | Nicotinamide + H2O ⇌ NH3 + Niacin | cytosol | 3.5.1.19, 3.5.1.4 | nmu:Nmul_A0906 or mmin:MMIN_37020 or pyn:PNA2_1520 | -
nicotinate:cytochrome 6-oxidoreductase (hydroxylating) | Niacin + 2 Ferricytochrome + H2O ⇌ 2 Ferrocytochrome + 6-Hydroxynicotinate + 2 H+ | cytosol | 1.17.2.1 | plul:FOB45_13265 or ppsl:BJP27_21875 or pts:CUJ90_21645 | -
Nicotinate Phosphoribosyltransferase | PPi + Nicotinate ribonucleotide ⇌ PRPP + Niacin | cytosol | 2.4.2.11 | aaxa:NCTC10138_01451 or pstt:CH92_05760 | -
Nicotinate D-ribonucleoside:orthophosphate ribosyltransferase | Nicotinate D-ribonucleoside + Phosphate ⇌ H+ + Niacin + Ribose 1-phosphate | cytosol | 2.4.2.1 | apv:Apar_0977 | -
Atp:Nicotinamide-Nucleotide Adenylyltransferase, Nucleus | ATP + Nicotinamide ribonucleotide ⇌ NAD + PPi | cytosol | 2.7.7.1, 2.7.7.18 | pfl:PFL_5455 or bdq:CIK05_15660 | -
Nicotinamide-D-ribonucleotide amidohydrolase | H2O + Nicotinamide ribonucleotide ⇌ NH3 + Nicotinate ribonucleotide | cytosol | 3.5.1.42 | psed:DM292_12015 or psz:PSTAB_2024 | -
Nicotinate D-ribonucleotide phosphohydrolase | Nicotinate ribonucleotide + H2O → Nicotinate D-ribonucleoside + Phosphate | cytosol | 3.1.3.5 | psr:PSTAA_4293 or pbm:CL52_12840 or pstt:CH92_15150 or bih:BIP78_1623 or psj:PSJM300_18005 or dba:Dbac_1176 or bsaf:BSL056_04610 | -
Deamino-NAD+ nucleotidohydrolase | Deamido-NAD + H2O ⇌ AMP + 2 H+ + Nicotinate ribonucleotide | cytosol | 3.6.1.22, 3.6.1.9 | hco:LOKO_01610 or nah:F5544_28270 or psed:DM292_05410 or pds:CAY62_08700 or pstu:UIB01_10745 | -
Atp:Nicotinamide-Nucleotide Adenylyltransferase, Nucleus | ATP + Nicotinate ribonucleotide → PPi + Deamido-NAD | cytosol | 2.7.7.1, 2.7.7.18 | pfl:PFL_5455 or bdq:CIK05_15660 | -
Nad(+) Synthase (Glutamine-Hydrolysing) | H2O + ATP + L-Glutamine + Deamido-NAD → NAD + PPi + AMP + L-Glutamate + 2 H+ | cytosol | 6.3.5.1 | lhk:LHK_01269 | -
Nad(+) Synthetase | ATP + NH3 + Deamido-NAD → NAD + PPi + AMP + 2 H+ | cytosol | 6.3.1.5, 6.3.5.1 | pstt:CH92_08580 | -
L-Aspartate Oxidase | O2 + L-Aspartate → H2O2 + Iminoaspartate | cytosol | 1.4.3.16 | psz:PSTAB_1130 or pstt:CH92_05525 | -
Quinolinate Synthase | Iminoaspartate + Glycerone-phosphate → Quinolinate + 2 H2O + Phosphate + H+ | cytosol | 2.5.1.72 | pstu:UIB01_06980 or saga:M5M_19155 | -
L-aspartate:NADP+ oxidoreductase (deaminating) | NADP + L-Aspartate ⇌ NADPH + H+ + Iminoaspartate | cytosol | 1.4.1.21 | pre:PCA10_15620 | -
L-aspartate:NAD+ oxidoreductase (deaminating) | NAD + L-Aspartate ⇌ NADH + H+ + Iminoaspartate | cytosol | 1.4.1.21 | pre:PCA10_15620 | -
Rxnbwi-19.X | ATP + NAD ⇌ NADP + ADP + H+ | cytosol | 2.7.1.23 | psz:PSTAB_2317 or actn:L083_6440 | -
Maleamate Amidohydrolase | Maleate + NH3 ⇌ Maleamate + H2O | cytosol | 3.5.1.107 | euz:DVS28_a2592 | -
Methylitaconate delta2-delta3-isomerase | Methylitaconate ⇌ Dimethylmaleic acid | cytosol | 5.3.3.6 | dku:Desku_3124 | -
(S)-2-hydroxymethylglutarate:NAD+ oxidoreductase | 2-Formylglutarate + NADH + H+ ⇌ (S)-2-(Hydroxymethyl)glutarate + NAD | cytosol | 1.1.1.291 | ag:ABC88394 | -

Genes: psr:PSTAA_4293, pbm:CL52_12840, pstt:CH92_15150, bih:BIP78_1623, psj:PSJM300_18005, dba:Dbac_1176, bsaf:BSL056_04610, plul:FOB45_13265, ppsl:BJP27_21875, pts:CUJ90_21645, psj:PSJM300_00750, psj:PSJM300_00760, pbm:CL52_07185, pmk:MDS_4762, nmu:Nmul_A0906, mmin:MMIN_37020, pyn:PNA2_1520, pstu:UIB01_06980, saga:M5M_19155, hco:LOKO_01610, nah:F5544_28270, psed:DM292_05410, pds:CAY62_08700, pstu:UIB01_10745, lhk:LHK_01269, pstt:CH92_08580, aaxa:NCTC10138_01451, pstt:CH92_05760, psz:PSTAB_1130, pstt:CH92_05525, psz:PSTAB_2317, actn:L083_6440, pfl:PFL_5455, bdq:CIK05_15660, psed:DM292_12015, psz:PSTAB_2024, pre:PCA10_15620, apv:Apar_0977, euz:DVS28_a2592, dku:Desku_3124, ag:ABC88394

Subsystem: Nicotinate and nicotinamide metabolism